# Biosynthesis of unsaturated fatty acids - Mustela putorius furo (domestic ferret)
KEGG pathway mpuf01040
Organism: Mustela putorius furo (domestic ferret) (Eukaryotes > Animals > Mammals > Carnivora)
The steps and any description are KEGG's general ones. This genome's genes are matched to them by orthology.
Class: Metabolism > Lipid metabolism

## beta-Oxidation, peroxisome, VLCFA (module M00861, complete in this genome)
(1) (6Z,9Z,12Z,15Z,18Z,21Z)-Tetracosahexaenoyl-CoA => (2E,6Z,9Z,12Z,15Z,18Z,21Z)-Tetracosaheptaenoyl-CoA. (6Z,9Z,12Z,15Z,18Z,21Z)-Tetracosahexaenoyl-CoA + Oxygen <=> (2E,6Z,9Z,12Z,15Z,18Z,21Z)-Tetracosaheptaenoyl-CoA + Hydrogen peroxide (R07934, EC 1.3.3.6). Catalysed by acyl-CoA oxidase: ACOX3 (101674679), ACOX1 (101670505).
(2) (2E,6Z,9Z,12Z,15Z,18Z,21Z)-Tetracosaheptaenoyl-CoA => (3R,6Z,9Z,12Z,15Z,18Z,21Z)-3-Hydroxytetracosahexaenoyl-CoA. (3R,6Z,9Z,12Z,15Z,18Z,21Z)-3-Hydroxytetracosahexaenoyl-CoA <=> (2E,6Z,9Z,12Z,15Z,18Z,21Z)-Tetracosaheptaenoyl-CoA + H2O (R07935, EC 4.2.1.119). Catalysed by (3R)-3-hydroxyacyl-CoA dehydrogenase / 3a,7a,12a-trihydroxy-5b-cholest-24-enoyl-CoA hydratase / enoyl-CoA hydratase 2: HSD17B4 (101683185).
(3) (3R,6Z,9Z,12Z,15Z,18Z,21Z)-3-Hydroxytetracosahexaenoyl-CoA => (6Z,9Z,12Z,15Z,18Z,21Z)-3-Oxotetracosahexaenoyl-CoA. (3R,6Z,9Z,12Z,15Z,18Z,21Z)-3-Hydroxytetracosahexaenoyl-CoA + NAD+ <=> (6Z,9Z,12Z,15Z,18Z,21Z)-3-Oxotetracosahexaenoyl-CoA + NADH + H+ (R07936, EC 1.1.1.-). Catalysed by (3R)-3-hydroxyacyl-CoA dehydrogenase / 3a,7a,12a-trihydroxy-5b-cholest-24-enoyl-CoA hydratase / enoyl-CoA hydratase 2: HSD17B4.
(4) (6Z,9Z,12Z,15Z,18Z,21Z)-3-Oxotetracosahexaenoyl-CoA => (4Z,7Z,10Z,13Z,16Z,19Z)-Docosahexaenoyl-CoA. (4Z,7Z,10Z,13Z,16Z,19Z)-Docosahexaenoyl-CoA + Acetyl-CoA <=> CoA + (6Z,9Z,12Z,15Z,18Z,21Z)-3-Oxotetracosahexaenoyl-CoA (R07937, EC 2.3.1.16, 2.3.1.176). Catalysed by acetyl-CoA acyltransferase 1: ACAA1 (101693859); sterol carrier protein 2: SCP2 (101683759).
(5) New starting compound: (6Z,9Z,12Z,15Z,18Z)-Tetracosapentaenoyl-CoA => (2E,6Z,9Z,12Z,15Z,18Z)-Tetracosahexaenoyl-CoA. (6Z,9Z,12Z,15Z,18Z)-Tetracosapentaenoyl-CoA + Oxygen <=> (2E,6Z,9Z,12Z,15Z,18Z)-Tetracosahexaenoyl-CoA + Hydrogen peroxide (R07950, EC 1.3.3.6). Catalysed by acyl-CoA oxidase: ACOX3, ACOX1.
(6) (2E,6Z,9Z,12Z,15Z,18Z)-Tetracosahexaenoyl-CoA => (3R,6Z,9Z,12Z,15Z,18Z)-3-Hydroxytetracosapentaenoyl-CoA. (3R,6Z,9Z,12Z,15Z,18Z)-3-Hydroxytetracosapentaenoyl-CoA <=> (2E,6Z,9Z,12Z,15Z,18Z)-Tetracosahexaenoyl-CoA + H2O (R07951, EC 4.2.1.119). Catalysed by (3R)-3-hydroxyacyl-CoA dehydrogenase / 3a,7a,12a-trihydroxy-5b-cholest-24-enoyl-CoA hydratase / enoyl-CoA hydratase 2: HSD17B4.
(7) (3R,6Z,9Z,12Z,15Z,18Z)-3-Hydroxytetracosapentaenoyl-CoA => (6Z,9Z,12Z,15Z,18Z)-3-Oxotetracosapentaenoyl-CoA. (3R,6Z,9Z,12Z,15Z,18Z)-3-Hydroxytetracosapentaenoyl-CoA + NAD+ <=> (6Z,9Z,12Z,15Z,18Z)-3-Oxotetracosapentaenoyl-CoA + NADH + H+ (R07952, EC 1.1.1.-). Catalysed by (3R)-3-hydroxyacyl-CoA dehydrogenase / 3a,7a,12a-trihydroxy-5b-cholest-24-enoyl-CoA hydratase / enoyl-CoA hydratase 2: HSD17B4.
(8) (6Z,9Z,12Z,15Z,18Z)-3-Oxotetracosapentaenoyl-CoA => (4Z,7Z,10Z,13Z,16Z)-Docosapentaenoyl-CoA. (4Z,7Z,10Z,13Z,16Z)-Docosapentaenoyl-CoA + Acetyl-CoA <=> CoA + (6Z,9Z,12Z,15Z,18Z)-3-Oxotetracosapentaenoyl-CoA (R07953, EC 2.3.1.16, 2.3.1.176). Catalysed by acetyl-CoA acyltransferase 1: ACAA1; sterol carrier protein 2: SCP2.

## Further reactions
* (4Z,7Z,10Z,13Z,16Z,19Z)-Docosahexaenoyl-CoA => (4Z,7Z,10Z,13Z,16Z,19Z)-Docosahexaenoic acid. (4Z,7Z,10Z,13Z,16Z,19Z)-Docosahexaenoyl-CoA + H2O <=> CoA + (4Z,7Z,10Z,13Z,16Z,19Z)-Docosahexaenoic acid (R08180, EC 3.1.2.2). Catalysed by acyl-coenzyme A thioesterase 1/2/4: 106003324, 101683267, 101671638.
* Palmitoyl-CoA => Hexadecanoic acid. Palmitoyl-CoA + H2O <=> CoA + Hexadecanoic acid (R01274, EC 3.1.2.2). Catalysed by acyl-coenzyme A thioesterase 1/2/4: 106003324, 101683267, 101671638; acyl-coenzyme A thioesterase 7: ACOT7 (101671178).
* Palmitoyl-CoA => 3-Oxostearoyl-CoA + CO2 + CoA. Malonyl-CoA + Palmitoyl-CoA <=> 3-Oxostearoyl-CoA + CoA + CO2 (R07758, EC 2.3.1.199). Catalysed by elongation of very long chain fatty acids protein 6: ELOVL6 (101682455).
* 3-Oxostearoyl-CoA + NADPH + H+ => NADP+ + 3-Hydroxyoctadecanoyl-CoA. 3-Oxostearoyl-CoA + NADPH + H+ <=> 3-Hydroxyoctadecanoyl-CoA + NADP+ (R07759, EC 1.1.1.330). Catalysed by 17beta-estradiol 17-dehydrogenase / very-long-chain 3-oxoacyl-CoA reductase: HSD17B12 (101675135).
* 3-Hydroxyoctadecanoyl-CoA => (2E)-Octadecenoyl-CoA. 3-Hydroxyoctadecanoyl-CoA <=> (2E)-Octadecenoyl-CoA + H2O (R07760, EC 4.2.1.134). Catalysed by very-long-chain (3R)-3-hydroxyacyl-CoA dehydratase: HACD1 (101672443), HACD4 (101679392), HACD3 (101686296), HACD2 (101678207).
* NADPH + H+ + (2E)-Octadecenoyl-CoA => Stearoyl-CoA. (2E)-Octadecenoyl-CoA + NADPH + H+ <=> Stearoyl-CoA + NADP+ (R07761, EC 1.3.1.93). Catalysed by very-long-chain enoyl-CoA reductase: TECR (101676388).
* Stearoyl-CoA => Oleoyl-CoA. Stearoyl-CoA + 2 Ferrocytochrome b5 + Oxygen + 2 H+ <=> Oleoyl-CoA + 2 Ferricytochrome b5 + 2 H2O (R02222, EC 1.14.19.1). Catalysed by stearoyl-CoA desaturase (Delta-9 desaturase): SCD5 (101674601), SCD (101676778).
* Oleoyl-CoA => (9Z)-Octadecenoic acid. Oleoyl-CoA + H2O <=> CoA + (9Z)-Octadecenoic acid (R08176, EC 3.1.2.2). Catalysed by acyl-coenzyme A thioesterase 1/2/4: 106003324, 101683267, 101671638; acyl-coenzyme A thioesterase 7: ACOT7.
* Linoleoyl-CoA => gamma-Linolenoyl-CoA. Linoleoyl-CoA + 2 Ferrocytochrome b5 + Oxygen + 2 H+ <=> gamma-Linolenoyl-CoA + 2 Ferricytochrome b5 + 2 H2O (R03814, EC 1.14.19.3). Catalysed by acyl-CoA 6-desaturase (Delta-6 desaturase): FADS2 (101675571).
* gamma-Linolenoyl-CoA => (6Z,9Z,12Z)-Octadecatrienoic acid. gamma-Linolenoyl-CoA + H2O <=> CoA + (6Z,9Z,12Z)-Octadecatrienoic acid (R08181, EC 3.1.2.2). Catalysed by acyl-coenzyme A thioesterase 1/2/4: 106003324, 101683267, 101671638; acyl-coenzyme A thioesterase 7: ACOT7.
* Linoleoyl-CoA => Linoleate. Linoleoyl-CoA + H2O <=> CoA + Linoleate (R08177, EC 3.1.2.2). Catalysed by acyl-coenzyme A thioesterase 1/2/4: 106003324, 101683267, 101671638; acyl-coenzyme A thioesterase 7: ACOT7.
* (9Z,12Z,15Z)-Octadecatrienoyl-CoA => (6Z,9Z,12Z,15Z)-Octadecatetraenoyl-CoA. (9Z,12Z,15Z)-Octadecatrienoyl-CoA + 2 Ferrocytochrome b5 + Oxygen + 2 H+ <=> (6Z,9Z,12Z,15Z)-Octadecatetraenoyl-CoA + 2 Ferricytochrome b5 + 2 H2O (R07933, EC 1.14.19.3). Catalysed by acyl-CoA 6-desaturase (Delta-6 desaturase): FADS2.
* (9Z,12Z,15Z)-Octadecatrienoyl-CoA => (9Z,12Z,15Z)-Octadecatrienoic acid. (9Z,12Z,15Z)-Octadecatrienoyl-CoA + H2O <=> CoA + (9Z,12Z,15Z)-Octadecatrienoic acid (R08178, EC 3.1.2.2). Catalysed by acyl-coenzyme A thioesterase 1/2/4: 106003324, 101683267, 101671638; acyl-coenzyme A thioesterase 7: ACOT7.
* Oleoyl-CoA => (6Z,9Z)-Octadecadienoyl-CoA. Oleoyl-CoA + 2 Ferrocytochrome b5 + Oxygen + 2 H+ <=> (6Z,9Z)-Octadecadienoyl-CoA + 2 Ferricytochrome b5 + 2 H2O (R12167, EC 1.14.19.3). Catalysed by acyl-CoA 6-desaturase (Delta-6 desaturase): FADS2.
* Stearoyl-CoA => Octadecanoic acid. Stearoyl-CoA + H2O <=> CoA + Octadecanoic acid (R08174, EC 3.1.2.2). Catalysed by acyl-coenzyme A thioesterase 1/2/4: 106003324, 101683267, 101671638; acyl-coenzyme A thioesterase 7: ACOT7.
* Eicosanoyl-CoA => Icosanoic acid. Eicosanoyl-CoA + H2O <=> CoA + Icosanoic acid (R08175, EC 3.1.2.2). Catalysed by acyl-coenzyme A thioesterase 1/2/4: 106003324, 101683267, 101671638.
* (9Z,12Z,15Z,18Z,21Z)-Tetracosapentaenoyl-CoA => (6Z,9Z,12Z,15Z,18Z,21Z)-Tetracosahexaenoyl-CoA. (9Z,12Z,15Z,18Z,21Z)-Tetracosapentaenoyl-CoA + 2 Ferrocytochrome b5 + Oxygen + 2 H+ <=> (6Z,9Z,12Z,15Z,18Z,21Z)-Tetracosahexaenoyl-CoA + 2 Ferricytochrome b5 + 2 H2O (R11110, EC 1.14.19.3). Catalysed by acyl-CoA 6-desaturase (Delta-6 desaturase): FADS2.
* (9Z,12Z,15Z,18Z)-Tetracosatetraenoyl-CoA => (6Z,9Z,12Z,15Z,18Z)-Tetracosapentaenoyl-CoA. (9Z,12Z,15Z,18Z)-Tetracosatetraenoyl-CoA + 2 Ferrocytochrome b5 + Oxygen + 2 H+ <=> (6Z,9Z,12Z,15Z,18Z)-Tetracosapentaenoyl-CoA + 2 Ferricytochrome b5 + 2 H2O (R11111, EC 1.14.19.3). Catalysed by acyl-CoA 6-desaturase (Delta-6 desaturase): FADS2.
* Icosenoyl-CoA => (8Z,11Z)-Icosadienoyl-CoA. Icosenoyl-CoA + 2 Ferrocytochrome b5 + Oxygen + 2 H+ <=> (8Z,11Z)-Icosadienoyl-CoA + 2 Ferricytochrome b5 + 2 H2O (R12168, EC 1.14.19.3). Catalysed by acyl-CoA 6-desaturase (Delta-6 desaturase): FADS2.
* (8Z,11Z)-Icosadienoyl-CoA => (5Z,8Z,11Z)-Icosatrienoyl-CoA. (8Z,11Z)-Icosadienoyl-CoA + 2 Ferrocytochrome b5 + Oxygen + 2 H+ <=> (5Z,8Z,11Z)-Icosatrienoyl-CoA + 2 Ferricytochrome b5 + 2 H2O (R12169, EC 1.14.19.44). Catalysed by acyl-CoA (8-3)-desaturase (Delta-5 desaturase): FADS1 (101676081).
* (11Z,14Z,17Z)-Icosatrienoyl-CoA => (8Z,11Z,14Z,17Z)-Icosatetraenoyl-CoA. (11Z,14Z,17Z)-Icosatrienoyl-CoA + 2 Ferrocytochrome b5 + Oxygen + 2 H+ <=> (8Z,11Z,14Z,17Z)-Icosatetraenoyl-CoA + 2 Ferricytochrome b5 + 2 H2O (R12170, EC 1.14.19.3). Catalysed by acyl-CoA 6-desaturase (Delta-6 desaturase): FADS2.
* (8Z,11Z,14Z,17Z)-Icosatetraenoyl-CoA => (5Z,8Z,11Z,14Z,17Z)-Icosapentaenoyl-CoA. (8Z,11Z,14Z,17Z)-Icosatetraenoyl-CoA + 2 Ferrocytochrome b5 + Oxygen + 2 H+ <=> (5Z,8Z,11Z,14Z,17Z)-Icosapentaenoyl-CoA + 2 Ferricytochrome b5 + 2 H2O (R11060, EC 1.14.19.44). Catalysed by acyl-CoA (8-3)-desaturase (Delta-5 desaturase): FADS1.
* (5Z,8Z,11Z,14Z,17Z)-Icosapentaenoyl-CoA => (5Z,8Z,11Z,14Z,17Z)-Icosapentaenoic acid. (5Z,8Z,11Z,14Z,17Z)-Icosapentaenoyl-CoA + H2O <=> CoA + (5Z,8Z,11Z,14Z,17Z)-Icosapentaenoic acid (R08179, EC 3.1.2.2). Catalysed by acyl-coenzyme A thioesterase 1/2/4: 106003324, 101683267, 101671638.
* (11Z,14Z)-Icosadienoyl-CoA => 8,11,14-Eicosatrienoyl-CoA. (11Z,14Z)-Icosadienoyl-CoA + 2 Ferrocytochrome b5 + Oxygen + 2 H+ <=> 8,11,14-Eicosatrienoyl-CoA + 2 Ferricytochrome b5 + 2 H2O (R12171, EC 1.14.19.3). Catalysed by acyl-CoA 6-desaturase (Delta-6 desaturase): FADS2.
* 8,11,14-Eicosatrienoyl-CoA => Dihomo-gamma-linolenate. 8,11,14-Eicosatrienoyl-CoA + H2O <=> CoA + Dihomo-gamma-linolenate (R08182, EC 3.1.2.2). Catalysed by acyl-coenzyme A thioesterase 1/2/4: 106003324, 101683267, 101671638.
* 8,11,14-Eicosatrienoyl-CoA => Arachidonyl-CoA. 8,11,14-Eicosatrienoyl-CoA + 2 Ferrocytochrome b5 + Oxygen + 2 H+ <=> Arachidonyl-CoA + 2 Ferricytochrome b5 + 2 H2O (R11059, EC 1.14.19.44). Catalysed by acyl-CoA (8-3)-desaturase (Delta-5 desaturase): FADS1.
* Arachidonyl-CoA => Arachidonate. Arachidonyl-CoA + H2O <=> CoA + Arachidonate (R08183, EC 3.1.2.2). Catalysed by acyl-coenzyme A thioesterase 1/2/4: 106003324, 101683267, 101671638.
* Palmitoyl-CoA => Sapienoyl-CoA. Palmitoyl-CoA + 2 Ferrocytochrome b5 + Oxygen + 2 H+ <=> Sapienoyl-CoA + 2 Ferricytochrome b5 + 2 H2O (R12172, EC 1.14.19.3). Catalysed by acyl-CoA 6-desaturase (Delta-6 desaturase): FADS2.
* Palmitoyl-CoA => Palmitoleoyl-CoA. Palmitoyl-CoA + 2 Ferrocytochrome b5 + Oxygen + 2 H+ <=> Palmitoleoyl-CoA + 2 Ferricytochrome b5 + 2 H2O (R12173, EC 1.14.19.1). Catalysed by stearoyl-CoA desaturase (Delta-9 desaturase): SCD5, SCD.

## Other genes on the map
* ELOVL1 (101672748): elongation of very long chain fatty acids protein 1 [K10247; EC 2.3.1.199]
* ELOVL2 (101684694): elongation of very long chain fatty acids protein 2 isoform X1 [K10205; EC 2.3.1.199]
* ELOVL3 (101682460): elongation of very long chain fatty acids protein 3 [K10248; EC 2.3.1.199]
* ELOVL4 (101677575): elongation of very long chain fatty acids protein 4 [K10249; EC 2.3.1.199]
* ELOVL5 (101691109): elongation of very long chain fatty acids protein 5 isoform X1 [K10244; EC 2.3.1.199]
* ELOVL7 (101681386): elongation of very long chain fatty acids protein 7 [K10250; EC 2.3.1.199]
* 101671389: LOW QUALITY PROTEIN: bile acid-CoA:amino acid N-acyltransferase [K00659; EC 2.3.1.65, 3.1.2.27, 3.1.2.2]
* BAAT (101671902): bile acid-CoA:amino acid N-acyltransferase isoform X1 [K00659; EC 2.3.1.65, 3.1.2.27, 3.1.2.2]

## Compounds on the reference map, across all species
Palmitoyl-CoA; Arachidonate; Hexadecanoic acid; Stearoyl-CoA; Oleoyl-CoA; (9Z)-Octadecenoic acid; Oleoyl-[acyl-carrier protein]; Octadecanoic acid; Linoleate; Eicosanoyl-CoA; Linoleoyl-CoA; Arachidonyl-CoA; gamma-Linolenoyl-CoA; Dihomo-gamma-linolenate; 8,11,14-Eicosatrienoyl-CoA; Octadecanoyl-[acyl-carrier protein]; Hexadecanoyl-[acp]; Icosanoic acid; (6Z,9Z,12Z)-Octadecatrienoic acid; (9Z,12Z,15Z)-Octadecatrienoic acid; (5Z,8Z,11Z,14Z,17Z)-Icosapentaenoic acid; (4Z,7Z,10Z,13Z,16Z,19Z)-Docosahexaenoic acid; Docosanoic acid; Erucic acid; Tetracosanoic acid; (15Z)-Tetracosenoic acid; Linoleoyl-[acyl-carrier protein]; alpha-Linolenoyl-ACP; (9Z,12Z,15Z)-Octadecatrienoyl-CoA; (6Z,9Z,12Z,15Z)-Octadecatetraenoyl-CoA; (8Z,11Z,14Z,17Z)-Icosatetraenoyl-CoA; (5Z,8Z,11Z,14Z,17Z)-Icosapentaenoyl-CoA; (7Z,10Z,13Z,16Z,19Z)-Docosapentaenoyl-CoA; (9Z,12Z,15Z,18Z,21Z)-Tetracosapentaenoyl-CoA; (6Z,9Z,12Z,15Z,18Z,21Z)-Tetracosahexaenoyl-CoA; (4Z,7Z,10Z,13Z,16Z,19Z)-Docosahexaenoyl-CoA; (7Z,10Z,13Z,16Z)-Docosatetraenoyl-CoA; (9Z,12Z,15Z,18Z)-Tetracosatetraenoyl-CoA; (6Z,9Z,12Z,15Z,18Z)-Tetracosapentaenoyl-CoA; (4Z,7Z,10Z,13Z,16Z)-Docosapentaenoyl-CoA; (11Z,14Z,17Z)-Icosatrienoyl-CoA; (11Z,14Z)-Icosadienoyl-CoA; (7Z,10Z,13Z,16Z,19Z)-Docosapentaenoic acid; Icosatrienoic acid; Icosadienoic acid; Icosenoic acid; Adrenic acid; Docosanoyl-CoA; Tetracosanoyl-CoA; Icosenoyl-CoA; Docosenoyl-CoA; Tetracosenoyl-CoA; (13Z,16Z)-Docosadienoic acid; (13Z,16Z)-Docosadienoyl-CoA; Ximenoyl-CoA; Palmitoleoyl-CoA; Cerotoyl-CoA; Montanoyl-CoA; (6Z,9Z)-Octadecadienoyl-CoA; (8Z,11Z)-Icosadienoyl-CoA; (5Z,8Z,11Z)-Icosatrienoyl-CoA; (7Z,10Z,13Z)-Docosatrienoyl-CoA; Sapienoyl-CoA; cis-Vaccenoyl-CoA; Paullinoyl-CoA; (11Z,14Z,17Z,20Z,23Z)-Hexacosapentaenoyl-CoA; (13Z,16Z,19Z,22Z,25Z)-Octacosapentaenoyl-CoA; (8Z,11Z,14Z,17Z,20Z,23Z)-Hexacosahexaenoyl-CoA; (10Z,13Z,16Z,19Z,22Z,25Z)-Octacosahexaenoyl-CoA; (11Z,14Z,17Z,20Z)-Hexacosatetraenoyl-CoA; (13Z,16Z,19Z,22Z)-Octacosatetraenoyl-CoA; (8Z,11Z,14Z,17Z,20Z)-Hexacosapentaenoyl-CoA; (10Z,13Z,16Z,19Z,22Z)-Octacosapentaenoyl-CoA; (6Z,9Z)-Hexadecadienoyl-CoA

## Modules complete in this genome
* Fatty acid elongation in endoplasmic reticulum (M00415)
* beta-Oxidation, peroxisome, VLCFA (M00861)
